Oxidative phosphorylation in Nereida ignava

Class: Energy metabolism. Proteins placed by automatic annotation (unreviewed entries).

Member: cytochrome-c oxidase (EC 7.1.1.9). Genes: ctaDII (NIG5292_00847, A0A0U1NJD5), fixN (NIG5292_01015, A0A0U1NJR3)
  4 Fe(II)-[cytochrome c] + O2 + 8 H(+)(in) = 4 Fe(III)-[cytochrome c] + 2 H2O + 4 H(+)(out) [RHEA:11436]
Other members. Genes: ccoP_2 (NIG5292_01018, A0A0U1NJT2)
